# RNA polymerase - Desulfomonile tiedjei
KEGG pathway dti03020
Organism: Desulfomonile tiedjei (Prokaryotes > Bacteria > Thermodesulfobacteriota > Desulfomonile)
Genes are placed on KEGG's reference pathway by orthology. The organism may not use every step.
Class: Genetic Information Processing > Transcription

Genes
* Desti_5254: DNA-directed RNA polymerase subunit beta [K03043; EC 2.7.7.6]
* Desti_5255: DNA-directed RNA polymerase, beta'' subunit, predominant form [K03046; EC 2.7.7.6]
* Desti_5288: DNA-directed RNA polymerase, alpha subunit [K03040; EC 2.7.7.6]
* Desti_2560: DNA-directed RNA polymerase subunit omega [K03060; EC 2.7.7.6]
